A KEGG organism pathway
Organism: Dermatophagoides pteronyssinus (European house dust mite) (Eukaryotes > Animals > other Arthropods > Chelicerates)
The steps and any description are KEGG's general ones. This genome's genes are matched to them by orthology.

Reactions
- 1D-myo-Inositol 3-phosphate => myo-Inositol. 1D-myo-Inositol 3-phosphate + H2O <=> myo-Inositol + Orthophosphate (R01187, EC 3.1.3.25). Catalysed by myo-inositol-1(or 4)-monophosphatase: 113795290, 113797004.
- myo-Inositol + CDP-diacylglycerol => 1-Phosphatidyl-D-myo-inositol. CDP-diacylglycerol + myo-Inositol <=> CMP + 1-Phosphatidyl-D-myo-inositol (R01802, EC 2.7.8.11). Catalysed by CDP-diacylglycerol--inositol 3-phosphatidyltransferase: Pis (113788605), 113792346.
- 1-Phosphatidyl-D-myo-inositol => 1,2-Diacyl-sn-glycerol + Inositol 1-phosphate. 1-Phosphatidyl-D-myo-inositol + H2O <=> Inositol 1-phosphate + 1,2-Diacyl-sn-glycerol (R03332, EC 3.1.4.11). Catalysed by phosphatidylinositol phospholipase C, gamma-1: 113789230, sl (113794163); phosphatidylinositol phospholipase C, delta: 113789841; phosphatidylinositol phospholipase C, beta: 113794186, norpA (113794187); phosphatidylinositol phospholipase C, epsilon: 113789238.
- Inositol 1-phosphate => myo-Inositol. Inositol 1-phosphate + H2O <=> myo-Inositol + Orthophosphate (R01185, EC 3.1.3.25). Catalysed by myo-inositol-1(or 4)-monophosphatase: 113795290, 113797004.
- 1,2-Diacyl-sn-glycerol => Phosphatidate. ATP + 1,2-Diacyl-sn-glycerol <=> ADP + Phosphatidate (R02240, EC 2.7.1.107). Catalysed by diacylglycerol kinase (ATP): 113788797, rdgA (113789101), 113794023, 113799190.
- Phosphatidate => CDP-diacylglycerol. CTP + Phosphatidate <=> Diphosphate + CDP-diacylglycerol (R01799, EC 2.7.7.41). Catalysed by phosphatidate cytidylyltransferase: 113788342, 113799049, Cds (113799179).
- 1-Phosphatidyl-D-myo-inositol => 1-Phosphatidyl-1D-myo-inositol 4-phosphate. ATP + 1-Phosphatidyl-D-myo-inositol <=> ADP + 1-Phosphatidyl-1D-myo-inositol 4-phosphate (R03361, EC 2.7.1.67). Catalysed by phosphatidylinositol 4-kinase A: Pi4KIIIalpha (113797302); phosphatidylinositol 4-kinase type 2: Pi4KIIalpha (113797806); phosphatidylinositol 4-kinase B: fwd (113792202), 113796795.
- 1-Phosphatidyl-1D-myo-inositol 4-phosphate => 1-Phosphatidyl-D-myo-inositol 4,5-bisphosphate. ATP + 1-Phosphatidyl-1D-myo-inositol 4-phosphate <=> ADP + 1-Phosphatidyl-D-myo-inositol 4,5-bisphosphate (R03469, EC 2.7.1.68). Catalysed by 1-phosphatidylinositol-4-phosphate 5-kinase: 113791053, 113795164.
- 1-Phosphatidyl-D-myo-inositol 4,5-bisphosphate => D-myo-Inositol 1,4,5-trisphosphate + 1,2-Diacyl-sn-glycerol. 1-Phosphatidyl-D-myo-inositol 4,5-bisphosphate + H2O <=> D-myo-Inositol 1,4,5-trisphosphate + 1,2-Diacyl-sn-glycerol (R03435, EC 3.1.4.11). Catalysed by phosphatidylinositol phospholipase C, gamma-1: 113789230, sl; phosphatidylinositol phospholipase C, delta: 113789841; phosphatidylinositol phospholipase C, beta: 113794186, norpA; phosphatidylinositol phospholipase C, epsilon: 113789238.
- D-myo-Inositol 1,4,5-trisphosphate => 1D-myo-Inositol 1,4-bisphosphate. D-myo-Inositol 1,4,5-trisphosphate + H2O <=> 1D-myo-Inositol 1,4-bisphosphate + Orthophosphate (R03394, EC 3.1.3.56). Catalysed by inositol polyphosphate 5-phosphatase INPP5A: 5PtaseI (113797458).
- 1D-myo-Inositol 1,4-bisphosphate => myo-Inositol 4-phosphate. 1D-myo-Inositol 1,3,4-trisphosphate + H2O <=> D-myo-Inositol 3,4-bisphosphate + Orthophosphate (R03427, EC 3.1.3.57). Catalysed by inositol polyphosphate 1-phosphatase: Ipp (113792231).
- myo-Inositol 4-phosphate => myo-Inositol. myo-Inositol 4-phosphate + H2O <=> myo-Inositol + Orthophosphate (R01186, EC 3.1.3.25). Catalysed by myo-inositol-1(or 4)-monophosphatase: 113795290, 113797004.
- D-myo-Inositol 1,4,5-trisphosphate => 1D-myo-Inositol 1,3,4,5-tetrakisphosphate. ATP + D-myo-Inositol 1,4,5-trisphosphate <=> ADP + 1D-myo-Inositol 1,3,4,5-tetrakisphosphate (R03433, EC 2.7.1.127). Catalysed by 1D-myo-inositol-triphosphate 3-kinase: 113797046, IP3K1 (113797197).
- 1D-myo-Inositol 1,3,4,5-tetrakisphosphate => 1D-myo-Inositol 1,3,4-trisphosphate. 1D-myo-Inositol 1,3,4,5-tetrakisphosphate + H2O <=> 1D-myo-Inositol 1,3,4-trisphosphate + Orthophosphate (R03430, EC 3.1.3.56). Catalysed by inositol polyphosphate 5-phosphatase INPP5A: 5PtaseI.
- 1D-myo-Inositol 1,3,4-trisphosphate => D-myo-Inositol 3,4-bisphosphate. 1D-myo-Inositol 1,4-bisphosphate + H2O <=> myo-Inositol 4-phosphate + Orthophosphate (R03393, EC 3.1.3.57). Catalysed by inositol polyphosphate 1-phosphatase: Ipp.
- 1D-myo-Inositol 1,3,4-trisphosphate => 1D-myo-Inositol 1,3,4,6-tetrakisphosphate. ATP + 1D-myo-Inositol 1,3,4-trisphosphate <=> ADP + 1D-myo-Inositol 1,3,4,6-tetrakisphosphate (R03429, EC 2.7.1.159). Catalysed by inositol-1,3,4-trisphosphate 5/6-kinase / inositol-tetrakisphosphate 1-kinase: 113793158.
- 1D-myo-Inositol 1,3,4,6-tetrakisphosphate => 1D-myo-Inositol 1,3,4,5,6-pentakisphosphate. ATP + 1D-myo-Inositol 1,3,4,6-tetrakisphosphate <=> ADP + 1D-myo-Inositol 1,3,4,5,6-pentakisphosphate (R03478, EC 2.7.1.140). Catalysed by inositol-polyphosphate multikinase: 113799174.
- 1D-myo-Inositol 1,3,4,5,6-pentakisphosphate => Phytic acid. Phytic acid + ADP <=> 1D-myo-Inositol 1,3,4,5,6-pentakisphosphate + ATP (R05202, EC 2.7.1.158). Catalysed by inositol-pentakisphosphate 2-kinase: Ipk1 (113789909).
- 1-Diphosinositol pentakisphosphate => 1D-myo-Inositol 1,5-bis(diphosphate) 2,3,4,6-tetrakisphosphate. ATP + 1-Diphosinositol pentakisphosphate <=> ADP + 1D-myo-Inositol 1,5-bis(diphosphate) 2,3,4,6-tetrakisphosphate (R10548, EC 2.7.4.21). Catalysed by inositol-hexakisphosphate 5-kinase: 113792167, 113795153.
- Phytic acid => 5-PP-InsP5. ATP + Phytic acid <=> ADP + 5-PP-InsP5 (R09087, EC 2.7.4.21). Catalysed by inositol-hexakisphosphate 5-kinase: 113792167, 113795153.
- 1D-myo-Inositol 1,3,4,5-tetrakisphosphate => 1D-myo-Inositol 1,3,4,5,6-pentakisphosphate. ATP + 1D-myo-Inositol 1,3,4,5-tetrakisphosphate <=> ADP + 1D-myo-Inositol 1,3,4,5,6-pentakisphosphate (R10953, EC 2.7.1.151). Catalysed by inositol-polyphosphate multikinase: 113799174.
- D-myo-Inositol 1,4,5-trisphosphate => 1D-myo-Inositol 1,4,5,6-tetrakisphosphate. ATP + D-myo-Inositol 1,4,5-trisphosphate <=> ADP + 1D-myo-Inositol 1,4,5,6-tetrakisphosphate (R05800, EC 2.7.1.151). Catalysed by inositol-polyphosphate multikinase: 113799174.
- 1D-myo-Inositol 1,4,5,6-tetrakisphosphate => 1D-myo-Inositol 1,3,4,5,6-pentakisphosphate. ATP + 1D-myo-Inositol 1,4,5,6-tetrakisphosphate <=> ADP + 1D-myo-Inositol 1,3,4,5,6-pentakisphosphate (R05801, EC 2.7.1.151). Catalysed by inositol-polyphosphate multikinase: 113799174.
- 1-Phosphatidyl-D-myo-inositol 4,5-bisphosphate => 1-Phosphatidyl-1D-myo-inositol 4-phosphate. 1-Phosphatidyl-D-myo-inositol 4,5-bisphosphate + H2O <=> 1-Phosphatidyl-1D-myo-inositol 4-phosphate + Orthophosphate (R04404, EC 3.1.3.36). Catalysed by inositol polyphosphate 5-phosphatase INPP5B/F: 113790206; inositol polyphosphate 5-phosphatase INPP5E: 113799757; synaptojanin: Synj (113790082).
- 1-Phosphatidyl-1D-myo-inositol 4-phosphate => 1-Phosphatidyl-1D-myo-inositol 3,4-bisphosphate. ATP + 1-Phosphatidyl-1D-myo-inositol 4-phosphate <=> ADP + 1-Phosphatidyl-1D-myo-inositol 3,4-bisphosphate (R05795, EC 2.7.1.154). Catalysed by phosphatidylinositol-4-phosphate 3-kinase: Pi3K68D (113793502); phosphoinositide-3-kinase regulatory subunit alpha/beta/delta: 113798240.
- 1-Phosphatidyl-1D-myo-inositol 3-phosphate => 1-Phosphatidyl-D-myo-inositol. 1-Phosphatidyl-1D-myo-inositol 3-phosphate + H2O <=> 1-Phosphatidyl-D-myo-inositol + Orthophosphate (R03363, EC 3.1.3.67). Catalysed by phosphatidylinositol-3,4,5-trisphosphate 3-phosphatase and dual-specificity protein phosphatase PTEN: Pten (113794406).
- 1-Phosphatidyl-D-myo-inositol => 1-Phosphatidyl-1D-myo-inositol 3-phosphate. ATP + 1-Phosphatidyl-D-myo-inositol <=> ADP + 1-Phosphatidyl-1D-myo-inositol 3-phosphate (R03362, EC 2.7.1.137, 2.7.1.154). Catalysed by phosphatidylinositol 3-kinase: Pi3K59F (113789441); phosphatidylinositol-4-phosphate 3-kinase: Pi3K68D; phosphoinositide-3-kinase regulatory subunit alpha/beta/delta: 113798240.
- 1-Phosphatidyl-1D-myo-inositol 3-phosphate => 1-Phosphatidyl-1D-myo-inositol 3,5-bisphosphate. ATP + 1-Phosphatidyl-1D-myo-inositol 3-phosphate <=> ADP + 1-Phosphatidyl-1D-myo-inositol 3,5-bisphosphate (R05802, EC 2.7.1.150). Catalysed by 1-phosphatidylinositol-3-phosphate 5-kinase: fab1 (113791765).
- 1-Phosphatidyl-1D-myo-inositol 3,5-bisphosphate => 1-Phosphatidyl-1D-myo-inositol 5-phosphate. 1-Phosphatidyl-1D-myo-inositol 3,5-bisphosphate + H2O <=> 1-Phosphatidyl-1D-myo-inositol 5-phosphate + Orthophosphate (R10928, EC 3.1.3.95). Catalysed by myotubularin-related protein 1/2: 113793687; myotubularin-related protein 3/4: 113798941; myotubularin-related protein 6/7/8: 113790330; myotubularin-related protein 14: EDTP (113791165).
- 1-Phosphatidyl-1D-myo-inositol 5-phosphate => 1-Phosphatidyl-D-myo-inositol 4,5-bisphosphate. ATP + 1-Phosphatidyl-1D-myo-inositol 5-phosphate <=> ADP + 1-Phosphatidyl-D-myo-inositol 4,5-bisphosphate (R05803, EC 2.7.1.149). Catalysed by 1-phosphatidylinositol-5-phosphate 4-kinase: PIP4K (113794597).
- 1-Phosphatidyl-D-myo-inositol 4,5-bisphosphate => Phosphatidylinositol-3,4,5-trisphosphate. ATP + 1-Phosphatidyl-D-myo-inositol 4,5-bisphosphate <=> ADP + Phosphatidylinositol-3,4,5-trisphosphate (R04545, EC 2.7.1.153). Catalysed by phosphatidylinositol-4,5-bisphosphate 3-kinase catalytic subunit alpha/beta/delta: 113796513, Pi3K92E (113798212); phosphoinositide-3-kinase regulatory subunit alpha/beta/delta: 113798240.
- Phosphatidylinositol-3,4,5-trisphosphate => 1-Phosphatidyl-D-myo-inositol 4,5-bisphosphate. Phosphatidylinositol-3,4,5-trisphosphate + H2O <=> 1-Phosphatidyl-D-myo-inositol 4,5-bisphosphate + Orthophosphate (R04513, EC 3.1.3.67). Catalysed by phosphatidylinositol-3,4,5-trisphosphate 3-phosphatase and dual-specificity protein phosphatase PTEN: Pten.
- 1-Phosphatidyl-D-myo-inositol 4,5-bisphosphate => 1-Phosphatidyl-1D-myo-inositol 5-phosphate. 1-Phosphatidyl-D-myo-inositol 4,5-bisphosphate + H2O <=> 1-Phosphatidyl-1D-myo-inositol 5-phosphate + Orthophosphate (R08981, EC 3.1.3.78). Catalysed by phosphatidylinositol-4,5-bisphosphate 4-phosphatase: 113789342.
- Phosphatidylinositol-3,4,5-trisphosphate => 1-Phosphatidyl-1D-myo-inositol 3,4-bisphosphate. Phosphatidylinositol-3,4,5-trisphosphate + H2O <=> 1-Phosphatidyl-1D-myo-inositol 3,4-bisphosphate + Orthophosphate (R09827, EC 3.1.3.36). Catalysed by inositol polyphosphate 5-phosphatase INPP5B/F: 113790206; inositol polyphosphate 5-phosphatase INPP5E: 113799757; synaptojanin: Synj.
- 1-Phosphatidyl-1D-myo-inositol 4-phosphate => 1,2-Diacyl-sn-glycerol + 1D-myo-Inositol 1,4-bisphosphate. 1-Phosphatidyl-1D-myo-inositol 4-phosphate + H2O <=> 1D-myo-Inositol 1,4-bisphosphate + 1,2-Diacyl-sn-glycerol (R10952, EC 3.1.4.11). Catalysed by phosphatidylinositol phospholipase C, gamma-1: 113789230, sl; phosphatidylinositol phospholipase C, delta: 113789841; phosphatidylinositol phospholipase C, beta: 113794186, norpA; phosphatidylinositol phospholipase C, epsilon: 113789238.
- 1-Phosphatidyl-1D-myo-inositol 4-phosphate => 1-Phosphatidyl-D-myo-inositol. 1-Phosphatidyl-1D-myo-inositol 4-phosphate + H2O <=> 1-Phosphatidyl-D-myo-inositol + Orthophosphate (R11680, EC 3.1.3.-). Catalysed by phosphatidylinositol 4-phosphatase: 113798289; phosphatidylinositol 4-phosphatase: sp3 (113795142).
- 1-Phosphatidyl-D-myo-inositol => 1-Phosphatidyl-1D-myo-inositol 5-phosphate. ATP + 1-Phosphatidyl-D-myo-inositol <=> ADP + 1-Phosphatidyl-1D-myo-inositol 5-phosphate (R10951, EC 2.7.1.150). Catalysed by 1-phosphatidylinositol-3-phosphate 5-kinase: fab1.

Other genes on the map
- 113794240: inositol monophosphatase 3-like [K15759; EC 3.1.3.7]
- Pkc53E (113798722): protein kinase C, brain isozyme-like [K02677; EC 2.7.11.13]
- 113799549: calcium-dependent protein kinase C-like [K02677; EC 2.7.11.13]
- 113788389: calmodulin-like [K02183]
- 113788604: calmodulin-like [K02183]
- 113791086: calmodulin-like [K02183]
- 113793407: calmodulin [K02183]
- 113797071: calmodulin-A-like [K02183]
- 113798020: calcium-binding protein E63-1-like [K02183]
- 113799312: calmodulin-like [K02183]

This pathway is Phosphatidylinositol signaling system - Dermatophagoides pteronyssinus (European house dust mite).
KEGG pathway dpte04070
Class: Environmental Information Processing > Signal transduction
